AMP biosynthesis via salvage pathway in Corynebacterium durum F0235

Class: Purine metabolism. Proteins placed by automatic annotation (unreviewed entries).

Sub-pathway: AMP from ADP
Step 1 of 1: adenylate kinase (EC 2.7.4.3). Genes: adk (HMPREF9997_02866, L1M913)
  AMP + ATP = 2 ADP [RHEA:12973]

Sub-pathway: AMP from adenine
Step 1 of 1: adenine phosphoribosyltransferase (EC 2.4.2.7). Genes: apt (HMPREF9997_01293, L1MGA4)
  AMP + diphosphate = 5-phospho-alpha-D-ribose 1-diphosphate + adenine [RHEA:16609]
